Pathway: Long-term potentiation - Desmodus rotundus (common vampire bat)
KEGG pathway dro04720
Organism: Desmodus rotundus (common vampire bat) (Eukaryotes > Animals > Mammals > Chiroptera)
Derived from the reference map by orthology, which does not show that the pathway is active here.
Class: Organismal Systems > Nervous system

Interactions and regulation (reference wiring, genes placed by orthology):
  L-Glutamate activates GRIA1/GRIA2, GRIN1 group (GRIN1, GRIN2A, GRIN2B, GRIN2C, GRIN2D) and GRM1/GRM5.
  GRIA1/GRIA2 acts indirectly on GRIN1 group.
  GRIN1 group is linked to CALM2 group (CALM2, CALML6, CALM1, CALML4, CALM3, CALML3, 112301078 [CALM], 112321120 [CALM]) via Calcium cation.
  CALM2 group is linked to CACNA1C and ITPR1/ITPR2/ITPR3 via Calcium cation.
  CALM2 group activates PPP3CC group (PPP3CC, PPP3CB, PPP3CA, PPP3R1, PPP3R2), ADCY1/ADCY8, CAMK2G group (CAMK2G, CAMK2B, CAMK2D, CAMK2A), HRAS group (HRAS, KRAS, NRAS, 112304041 [KRAS]) and CAMK4.
  ADCY1/ADCY8 is linked to PRKACA/PRKACB and RAPGEF3 via 3',5'-Cyclic AMP.
  RAPGEF3 activates RAP1A/RAP1B.
  RAP1A/RAP1B activates BRAF/RAF1/ARAF.
  BRAF/RAF1/ARAF activates MAP2K1/MAP2K2.
  MAP2K1/MAP2K2 activates MAPK1/MAPK3.
  MAPK1/MAPK3 activates RPS6KA2 group (RPS6KA2, RPS6KA1, RPS6KA3, RPS6KA6).
  RPS6KA2 group activates ATF4 by phosphorylation.
  PRKACA/PRKACB activates RAP1A/RAP1B and MAPK1/MAPK3.
  PRKACA/PRKACB activates GRIA1/GRIA2 and PPP1R1A by phosphorylation.
  PPP1R1A inhibits PPP1CB/PPP1CC/PPP1CA.
  PPP1CB/PPP1CC/PPP1CA inhibits CAMK2G group.
  CAMK2G group activates GRM1/GRM5.
  CAMK2G group activates GRIA1/GRIA2 by phosphorylation.
  CAMK2G group acts indirectly on MAPK1/MAPK3.
  GRM1/GRM5 activates 112300359 [GNAQ].
  112300359 [GNAQ] activates PLCB4 group (PLCB4, PLCB1, PLCB2, PLCB3).
  PLCB4 group is linked to PRKCA/PRKCB/PRKCG via Diacylglycerol.
  PLCB4 group is linked to ITPR1/ITPR2/ITPR3 via D-myo-Inositol 1,4,5-trisphosphate.
  PRKCA/PRKCB/PRKCG acts indirectly on GRIN1 group.
  PPP3CC group inhibits PPP1R1A.
  HRAS group activates BRAF/RAF1/ARAF.
  CAMK4 activates CREBBP/EP300 by phosphorylation.
  CREBBP/EP300 binds ATF4.

Genes:
  CALM2 (112297939): calmodulin-2 [K02183]
  CALML6 (112299615): calmodulin-like protein 6 [K02183]
  112301078: calmodulin-beta-like [K02183]
  CALM1 (112311250): calmodulin-1 [K02183]
  CALML4 (112311702): LOW QUALITY PROTEIN: calmodulin-like protein 4 [K02183]
  CALM3 (112312926): calmodulin-3 [K02183]
  112321120: calmodulin-like [K02183]
  CALML3 (112322988): calmodulin-like protein 3 [K02183]
  PRKCA (112316515): protein kinase C alpha type [K02677; EC 2.7.11.13]
  HRAS (112317099): GTPase HRas isoform X1 [K02833]
  PRKACA (112301523): cAMP-dependent protein kinase catalytic subunit alpha [K04345; EC 2.7.11.11]
  PRKACB (112309395): cAMP-dependent protein kinase catalytic subunit beta [K04345; EC 2.7.11.11]
  PPP3CC (112305248): serine/threonine-protein phosphatase 2B catalytic subunit gamma isoform isoform X1 [K04348; EC 3.1.3.16]
  PPP3CB (112305449): serine/threonine-protein phosphatase 2B catalytic subunit beta isoform isoform X1 [K04348; EC 3.1.3.16]
  PPP3CA (112317863): serine/threonine-protein phosphatase 2B catalytic subunit alpha isoform [K04348; EC 3.1.3.16]
  RAP1A (112313714): ras-related protein Rap-1A [K04353]
  BRAF (112299790): serine/threonine-protein kinase B-raf [K04365; EC 2.7.11.1]
  RAF1 (112301126): RAF proto-oncogene serine/threonine-protein kinase isoform X1 [K04366; EC 2.7.11.1]
  MAP2K1 (112311345): dual specificity mitogen-activated protein kinase kinase 1 [K04368; EC 2.7.12.2]
  MAP2K2 (112312483): dual specificity mitogen-activated protein kinase kinase 2 [K04369; EC 2.7.12.2]
  MAPK1 (112301746): mitogen-activated protein kinase 1 [K04371; EC 2.7.11.24]
  MAPK3 (112304801): mitogen-activated protein kinase 3 [K04371; EC 2.7.11.24]
  RPS6KA2 (112297421): ribosomal protein S6 kinase alpha-2 isoform X1 [K04373; EC 2.7.11.1]
  RPS6KA1 (112299247): ribosomal protein S6 kinase alpha-1 isoform X1 [K04373; EC 2.7.11.1]
  RPS6KA3 (112313403): LOW QUALITY PROTEIN: ribosomal protein S6 kinase alpha-3 [K04373; EC 2.7.11.1]
  RPS6KA6 (112315102): ribosomal protein S6 kinase alpha-6 [K04373; EC 2.7.11.1]
  ATF4 (112321682): cyclic AMP-dependent transcription factor ATF-4 [K04374]
  CREBBP (112298356): CREB-binding protein isoform X1 [K04498; EC 2.3.1.48]
  EP300 (112321623): histone acetyltransferase p300 isoform X1 [K04498; EC 2.3.1.48]
  CAMK2G (112305463): calcium/calmodulin-dependent protein kinase type II subunit gamma [K04515; EC 2.7.11.17]
  CAMK2B (112306861): calcium/calmodulin-dependent protein kinase type II subunit beta isoform X1 [K04515; EC 2.7.11.17]
  CAMK2D (112312435): calcium/calmodulin-dependent protein kinase type II subunit delta isoform X1 [K04515; EC 2.7.11.17]
  CAMK2A (112319561): calcium/calmodulin-dependent protein kinase type II subunit alpha isoform X1 [K04515; EC 2.7.11.17]
  GRM1 (112297397): metabotropic glutamate receptor 1 isoform X1 [K04603]
  GRM5 (112316028): LOW QUALITY PROTEIN: metabotropic glutamate receptor 5 [K04604]
  112300359: guanine nucleotide-binding protein G(q) subunit alpha [K04634]
  CACNA1C (112309331): voltage-dependent L-type calcium channel subunit alpha-1C isoform X1 [K04850]
  ITPR1 (112309625): inositol 1,4,5-trisphosphate receptor type 1 [K04958]
  ITPR2 (112318382): LOW QUALITY PROTEIN: inositol 1,4,5-trisphosphate receptor type 2 [K04959]
  ITPR3 (112302101): inositol 1,4,5-trisphosphate receptor type 3 [K04960]
  GRIA1 (112319547): glutamate receptor 1 isoform X1 [K05197]
  GRIA2 (112312372): glutamate receptor 2 isoform X1 [K05198]
  GRIN1 (112306277): glutamate receptor ionotropic, NMDA 1 isoform X1 [K05208]
  GRIN2A (112314932): glutamate receptor ionotropic, NMDA 2A isoform X1 [K05209]
  GRIN2B (112318404): glutamate receptor ionotropic, NMDA 2B [K05210]
  GRIN2C (112298903): LOW QUALITY PROTEIN: glutamate receptor ionotropic, NMDA 2C [K05211]
  GRIN2D (112310074): glutamate receptor ionotropic, NMDA 2D [K05212]
  PLCB4 (112304122): 1-phosphatidylinositol 4,5-bisphosphate phosphodiesterase beta-4 isoform X1 [K05858; EC 3.1.4.11]
  PLCB1 (112304255): 1-phosphatidylinositol 4,5-bisphosphate phosphodiesterase beta-1 isoform X1 [K05858; EC 3.1.4.11]
  PLCB2 (112311437): 1-phosphatidylinositol 4,5-bisphosphate phosphodiesterase beta-2 isoform X1 [K05858; EC 3.1.4.11]
  PLCB3 (112317151): 1-phosphatidylinositol 4,5-bisphosphate phosphodiesterase beta-3 [K05858; EC 3.1.4.11]
  CAMK4 (112307173): calcium/calmodulin-dependent protein kinase type IV [K05869; EC 2.7.11.17]
  PPP3R1 (112297858): calcineurin subunit B type 1 [K06268]
  PPP3R2 (112304508): calcineurin subunit B type 2 [K06268]
  PPP1CB (112297802): serine/threonine-protein phosphatase PP1-beta catalytic subunit [K06269; EC 3.1.3.16]
  PPP1CC (112310655): serine/threonine-protein phosphatase PP1-gamma catalytic subunit [K06269; EC 3.1.3.16]
  PPP1CA (112317227): serine/threonine-protein phosphatase PP1-alpha catalytic subunit [K06269; EC 3.1.3.16]
  112304041: GTPase KRas [K07827]
  KRAS (112318275): LOW QUALITY PROTEIN: GTPase KRas [K07827]
  NRAS (112313707): GTPase NRas [K07828]
  RAP1B (112318977): ras-related protein Rap-1b [K07836]
  RAPGEF3 (112318292): rap guanine nucleotide exchange factor 3 isoform X1 [K08014]
  ADCY1 (112306844): adenylate cyclase type 1 [K08041; EC 4.6.1.1]
  ADCY8 (112315487): adenylate cyclase type 8 isoform X1 [K08048; EC 4.6.1.1]
  PPP1R1A (112318494): protein phosphatase 1 regulatory subunit 1A [K08050]
  ARAF (112322484): serine/threonine-protein kinase A-Raf [K08845; EC 2.7.11.1]
  PRKCB (112304830): protein kinase C beta type [K19662; EC 2.7.11.13]
  PRKCG (112321262): protein kinase C gamma type [K19663; EC 2.7.11.13]
